# Sulfur relay system - Hirundo rustica (Barn swallow)
KEGG pathway hrt04122
Organism: Hirundo rustica (Barn swallow) (Eukaryotes > Animals > Birds > Passeriformes)
The steps and any description are KEGG's general ones. This genome's genes are matched to them by orthology.
Class: Genetic Information Processing > Folding, sorting and degradation

[Interactions and regulation (reference wiring, genes placed by orthology)]
* NFS1 activates MPST/120752057 [TST].
* MPST/120752057 [TST] activates MOCS3.
* NFS1 activates MOCS3.
* URM1 activates MOCS3.
* 120765901 [MOCS2B] binds MOCS3 and 120765902 [MOCS2A].

[Genes]
* MPST (120752055): thiosulfate/3-mercaptopyruvate sulfurtransferase [K01011; EC 2.8.1.1, 2.8.1.2]
* 120752057: thiosulfate/3-mercaptopyruvate sulfurtransferase [K01011; EC 2.8.1.1, 2.8.1.2]
* 120765901: molybdopterin synthase catalytic subunit [K03635; EC 2.8.1.12]
* NFS1 (120759999): cysteine desulfurase [K04487; EC 2.8.1.7]
* MOCS3 (120760061): adenylyltransferase and sulfurtransferase [K11996; EC 2.7.7.80, 2.8.1.11]
* URM1 (120761794): ubiquitin related modifier 1 [K12161]
* CTU2 (120766113): cytoplasmic tRNA 2-thiolation protein 2 [K14169]
* 120765902: molybdopterin synthase sulfur carrier subunit [K21232]
